Terpenoid backbone biosynthesis - Acinetobacter seifertii
KEGG pathway asei00900
Organism: Acinetobacter seifertii (Prokaryotes > Bacteria > other Gammaproteobacteria > Acinetobacter)
Genes are placed on KEGG's reference pathway by orthology. The organism may not use every step.
Class: Metabolism > Metabolism of terpenoids and polyketides

Terpenoids, also known as isoprenoids, are a large class of natural products consisting of isoprene (C5) units. There are two biosynthetic pathways, the mevalonate pathway and the non-mevalonate pathway or the MEP/DOXP pathway, for the terpenoid building blocks: isopentenyl diphosphate (IPP) and dimethylallyl diphosphate (DMAPP). The action of prenyltransferases then generates higher-order building blocks: geranyl diphosphate (GPP), farsenyl diphosphate (FPP), and geranylgeranyl diphosphate (GGPP), which are the precursors of monoterpenoids (C10), sesquiterpenoids (C15), and diterpenoids (C20), respectively. Condensation of these building blocks gives rise to the precursors of sterols (C30) and carotenoids (C40). The MEP/DOXP pathway is absent in higher animals and fungi, but in green plants the MEP/DOXP and mevalonate pathways co-exist in separate cellular compartments. The MEP/DOXP pathway, operating in the plastids, is responsible for the formation of essential oil monoterpenes and linalyl acetate, some sesquiterpenes, diterpenes, and carotenoids and phytol. The mevalonate pathway, operating in the cytosol, gives rise to triterpenes, sterols, and most sesquiterpenes.

## C5 isoprenoid biosynthesis, non-mevalonate pathway (module M00096, partly present)
Step 1: D-Glyceraldehyde 3-phosphate + Pyruvate <=> 1-Deoxy-D-xylulose 5-phosphate. Pyruvate + D-Glyceraldehyde 3-phosphate <=> 1-Deoxy-D-xylulose 5-phosphate + CO2 (R05636, EC 2.2.1.7). Catalysed by 1-deoxy-D-xylulose-5-phosphate synthase: dxs (I8T81_02110).
Step 2: 1-Deoxy-D-xylulose 5-phosphate => 2-C-Methyl-D-erythritol 4-phosphate. 2-C-Methyl-D-erythritol 4-phosphate + NADP+ <=> 1-Deoxy-D-xylulose 5-phosphate + NADPH + H+ (R05688, EC 1.1.1.267). Catalysed by 1-deoxy-D-xylulose-5-phosphate reductoisomerase: I8T81_07855.
Step 3: 2-C-Methyl-D-erythritol 4-phosphate => 4-(Cytidine 5'-diphospho)-2-C-methyl-D-erythritol. 2-C-Methyl-D-erythritol 4-phosphate + CTP <=> 4-(Cytidine 5'-diphospho)-2-C-methyl-D-erythritol + Diphosphate (R05633, EC 2.7.7.60). Catalysed by 2-C-methyl-D-erythritol 4-phosphate cytidylyltransferase: I8T81_08285.
Step 4: 4-(Cytidine 5'-diphospho)-2-C-methyl-D-erythritol => 2-Phospho-4-(cytidine 5'-diphospho)-2-C-methyl-D-erythritol. 4-(Cytidine 5'-diphospho)-2-C-methyl-D-erythritol + ATP <=> 2-Phospho-4-(cytidine 5'-diphospho)-2-C-methyl-D-erythritol + ADP (R05634, EC 2.7.1.148). Catalysed by 4-diphosphocytidyl-2-C-methyl-D-erythritol kinase: ispE (I8T81_14850).
Step 5: 2-Phospho-4-(cytidine 5'-diphospho)-2-C-methyl-D-erythritol => 2-C-Methyl-D-erythritol 2,4-cyclodiphosphate. 2-Phospho-4-(cytidine 5'-diphospho)-2-C-methyl-D-erythritol <=> 2-C-Methyl-D-erythritol 2,4-cyclodiphosphate + CMP (R05637, EC 4.6.1.12). Catalysed by 2-C-methyl-D-erythritol 2,4-cyclodiphosphate synthase: ispF (I8T81_07800).
Step 6: 2-C-Methyl-D-erythritol 2,4-cyclodiphosphate => 1-Hydroxy-2-methyl-2-butenyl 4-diphosphate. 2-C-Methyl-D-erythritol 2,4-cyclodiphosphate + 2 Reduced ferredoxin <=> 1-Hydroxy-2-methyl-2-butenyl 4-diphosphate + H2O + 2 Oxidized ferredoxin (R08689, EC 1.17.7.1). Catalysed by (E)-4-hydroxy-3-methylbut-2-enyl-diphosphate synthase: ispG (I8T81_16215). Alternatively: 1-Hydroxy-2-methyl-2-butenyl 4-diphosphate + H2O + Oxidized flavodoxin <=> 2-C-Methyl-D-erythritol 2,4-cyclodiphosphate + Reduced flavodoxin (R10859, EC 1.17.7.3). Catalysed by (E)-4-hydroxy-3-methylbut-2-enyl-diphosphate synthase: ispG.
Step 7: 1-Hydroxy-2-methyl-2-butenyl 4-diphosphate => Isopentenyl diphosphate. 1-Hydroxy-2-methyl-2-butenyl 4-diphosphate + 2 Reduced ferredoxin + 2 H+ <=> Isopentenyl diphosphate + 2 Oxidized ferredoxin + H2O (R05884, EC 1.17.7.4). Catalysed by 4-hydroxy-3-methylbut-2-en-1-yl diphosphate reductase: ispH (I8T81_01780).
Step 8: Isopentenyl diphosphate <=> Dimethylallyl diphosphate. Reaction R01123. No gene is listed for this step.

## C10-C20 isoprenoid biosynthesis, bacteria (module M00364, partly present)
Step 1: Dimethylallyl diphosphate + Isopentenyl diphosphate => Geranyl diphosphate. Dimethylallyl diphosphate + Isopentenyl diphosphate <=> Diphosphate + Geranyl diphosphate (R01658, EC 2.5.1.1). Catalysed by farnesyl diphosphate synthase: I8T81_03760.
Step 2: Geranyl diphosphate + Isopentenyl diphosphate => trans,trans-Farnesyl diphosphate. Geranyl diphosphate + Isopentenyl diphosphate <=> Diphosphate + trans,trans-Farnesyl diphosphate (R02003, EC 2.5.1.10). Catalysed by farnesyl diphosphate synthase: I8T81_03760.
Step 3: trans,trans-Farnesyl diphosphate + Isopentenyl diphosphate => Geranylgeranyl diphosphate. Reaction R02061. No gene is listed for this step.

## Further reactions
* Acetyl-CoA <=> Acetoacetyl-CoA. 2 Acetyl-CoA <=> CoA + Acetoacetyl-CoA (R00238, EC 2.3.1.9). Catalysed by acetyl-CoA C-acetyltransferase: I8T81_03240, I8T81_03280, I8T81_07485, I8T81_10055.
* 1-Hydroxy-2-methyl-2-butenyl 4-diphosphate => Dimethylallyl diphosphate. Dimethylallyl diphosphate + 2 Oxidized ferredoxin + H2O <=> 1-Hydroxy-2-methyl-2-butenyl 4-diphosphate + 2 Reduced ferredoxin + 2 H+ (R08210, EC 1.17.7.4). Catalysed by 4-hydroxy-3-methylbut-2-en-1-yl diphosphate reductase: ispH.
* trans,trans-Farnesyl diphosphate => di-trans,poly-cis-Undecaprenyl diphosphate. trans,trans-Farnesyl diphosphate + 8 Isopentenyl diphosphate <=> di-trans,poly-cis-Undecaprenyl diphosphate + 8 Diphosphate (R06447, EC 2.5.1.31). Catalysed by undecaprenyl diphosphate synthase: uppS (I8T81_07845).
* trans,trans-Farnesyl diphosphate => all-trans-Octaprenyl diphosphate. trans,trans-Farnesyl diphosphate + 5 Isopentenyl diphosphate <=> all-trans-Octaprenyl diphosphate + 5 Diphosphate (R09248, EC 2.5.1.90). Catalysed by octaprenyl-diphosphate synthase: I8T81_03900.
